Organism: Cucumis sativus
Source: MapMan bin assignment (MapMan store resource 536)

Pythosulfokine precursor polypeptide (8):
csav3_1g034120 csav3_1g034140 csav3_1g034210 csav3_1g034230 csav3_2g025970 csav3_3g036860 csav3_4g000100 csav3_6g044290

Pythosulfokine receptor (4):
csav3_5g017480, csav3_5g012830, csav3_5g017460, csav3_3g019520

MapMan bin: Phytohormone action > signalling peptides > NCRP (non-cysteine-rich-peptide) category > phytosulfokine activity
Identifier: 11.10.1.2
Parent bin: Phytohormone action > signalling peptides > NCRP (non-cysteine-rich-peptide) category
Child terms with annotated genes: Phytohormone action > signalling peptides > NCRP (non-cysteine-rich-peptide) category > phytosulfokine activity > pythosulfokine precursor polypeptide (PSK) (8); Phytohormone action > signalling peptides > NCRP (non-cysteine-rich-peptide) category > phytosulfokine activity > pythosulfokine peptide receptor (PSKR) (4)
